Pyruvate metabolism in Encephalitozoon cuniculi (strain GB-M1)
Subsystem of Path2Models BMID000000141373, a genome-scale metabolic model of Encephalitozoon cuniculi (strain GB-M1). It holds 13 reactions and 6 genes.
The model assigns no subsystems; reactions are grouped by the KEGG pathway of their KEGG reaction, so a group may be only a fragment of its pathway. Arrows are two-way because the pipeline did not curate directions.

reaction | equation | compartment | EC | gene rule | PMID
MNXR2772_i: (R)-S-Lactoylglutathione hydrolase | H(+) + (R)-lactate + glutathione ⇌ (R)-S-lactoylglutathionate(1-) + H2O | intracellular | 3.1.2.6 | ECU02_0580 | -
MNXR56306_i: ATP:acetate adenylyltransferase | H(+) + acetate + ATP ⇌ diphosphate(3-) + acetyl AMP | intracellular | 6.2.1.1 | ECU05_0310 | -
MNXR56276_i: acetyl adenylate:CoA acetyltransferase | H(+) + AMP + acetyl-CoA(4-) ⇌ CoA + acetyl AMP | intracellular | 6.2.1.1 | ECU05_0310 | -
MNXR9724_i: Acetate:CoA ligase (ADP-forming) | CoA + acetate + ATP ⇌ acetyl-CoA(4-) + ADP + phosphate | intracellular | 6.2.1.13 | ECU05_0310 | -
MNXR4175_i: Acetyl-CoA:formate C-acetyltransferase | CoA + pyruvate ⇌ acetyl-CoA(4-) + formate | intracellular | 1.97.1.4, 2.3.1.54 | ECU04_1160 or ECU09_1040 | -
MNXR56605_i: pyruvate:ferredoxin 2-oxidoreductase (CoA-acetylating) | H(+) + CO(2) + reduced ferredoxin + acetyl-CoA(4-) ⇌ CoA + oxidized ferredoxin + pyruvate | intracellular | 1.2.7.-, 1.2.7.1 | ECU04_1160 or ECU09_1040 | -
MNXR59103_i: pyruvate:thiamin diphosphate acetaldehydetransferase (decarboxylating) | H(+) + H(+) + pyruvate + Thiamine diphosphate ⇌ CO(2) + 2-Hydroxyethyl-ThPP | intracellular | 1.2.4.1, 2.2.1.6, 4.1.1.1 | ECU04_1160 or ECU09_1040 | -
MNXR59470_i: R03270 | H(+) + [Dihydrolipoyllysine-residue acetyltransferase] S-acetyldihydrolipoyllysine + Thiamine diphosphate ⇌ 2-Hydroxyethyl-ThPP + Enzyme N6-(lipoyl)lysine | intracellular | 1.2.4.1 | ECU04_1160 or ECU09_1040 | -
MNXR60456_i: enzyme N6-(dihydrolipoyl)lysine:NAD+ oxidoreductase | H(+) + NADH(2-) + Enzyme N6-(lipoyl)lysine ⇌ dihydrolipoylprotein + NAD(+) | intracellular | 1.8.1.4 | ECU04_1160 or ECU09_1040 | -
MNXR15075_i: acetyl-CoA:enzyme N6-(dihydrolipoyl)lysine S-acetyltransferase | dihydrolipoylprotein + acetyl-CoA(4-) ⇌ CoA + [Dihydrolipoyllysine-residue acetyltransferase] S-acetyldihydrolipoyllysine | intracellular | 2.3.1.12 | ECU04_1160 or ECU09_1040 | -
MNXR4545_i: ATP:pyruvate 2-O-phosphotransferase | pyruvate + ATP ⇌ H(+) + ADP + phosphoenolpyruvate | intracellular | 2.7.1.40 | ECU09_0640 or ECU06_1530 | -
MNXR15015_i: NTP:pyruvate O2-phosphotransferase | pyruvate + ribonucleoside triphosphate ⇌ ribonucleoside diphosphate + phosphoenolpyruvate | intracellular | 2.7.1.40 | ECU09_0640 | -
MNXR4414_i: ATP:pyruvate,water phosphotransferase | H2O + pyruvate + ATP ⇌ 2 H(+) + AMP + phosphoenolpyruvate + phosphate | intracellular | 2.7.9.2 | ECU09_0640 | -